A KEGG organism pathway
Organism: Halanaerobium hydrogeniformans (Prokaryotes > Bacteria > Clostridia > Halanaerobium)
Derived from the reference map by orthology, which does not show that the pathway is active here.

Reaction sequence 1 (genes listed for only part of it):
1. Pyruvate + Thiamin diphosphate => 2-(alpha-Hydroxyethyl)thiamine diphosphate. Reaction R00014. No gene is listed for this step.
2. 2-(alpha-Hydroxyethyl)thiamine diphosphate + Enzyme N6-(lipoyl)lysine => [Dihydrolipoyllysine-residue acetyltransferase] S-acetyldihydrolipoyllysine + Thiamin diphosphate. Reaction R03270. No gene is listed for this step.
3. [Dihydrolipoyllysine-residue acetyltransferase] S-acetyldihydrolipoyllysine <=> Acetyl-CoA + Enzyme N6-(dihydrolipoyl)lysine. Acetyl-CoA + Enzyme N6-(dihydrolipoyl)lysine <=> CoA + [Dihydrolipoyllysine-residue acetyltransferase] S-acetyldihydrolipoyllysine (R02569, EC 2.3.1.12). Catalysed by pyruvate dehydrogenase E2 component (dihydrolipoyllysine-residue acetyltransferase): Halsa_0166, Halsa_0923, Halsa_2295.
  Alternative to steps 1-3: Pyruvate => Acetyl-CoA. Pyruvate + CoA + NAD+ <=> Acetyl-CoA + CO2 + NADH + H+ (R00209, EC 1.2.1.104). Catalysed by dihydrolipoyl dehydrogenase: Halsa_0178, Halsa_0788; pyruvate dehydrogenase E2 component (dihydrolipoyllysine-residue acetyltransferase): Halsa_0166, Halsa_0923, Halsa_2295. Alternatively: 2 Reduced ferredoxin + Acetyl-CoA + CO2 + 2 H+ <=> 2 Oxidized ferredoxin + Pyruvate + CoA (R01196, EC 1.2.7.1, 1.2.7.11). Catalysed by 2-oxoglutarate/2-oxoacid ferredoxin oxidoreductase subunit alpha: Halsa_0798; 2-oxoglutarate/2-oxoacid ferredoxin oxidoreductase subunit beta: Halsa_0799; pyruvate-ferredoxin/flavodoxin oxidoreductase: Halsa_2334. Alternatively: Pyruvate + CoA + Oxidized flavodoxin <=> Acetyl-CoA + CO2 + Reduced flavodoxin (R10866, EC 1.2.8.1). Catalysed by pyruvate-ferredoxin/flavodoxin oxidoreductase: Halsa_2334.
4. Enzyme N6-(dihydrolipoyl)lysine <=> Enzyme N6-(lipoyl)lysine. Enzyme N6-(dihydrolipoyl)lysine + NAD+ <=> Enzyme N6-(lipoyl)lysine + NADH + H+ (R07618, EC 1.8.1.4). Catalysed by dihydrolipoyl dehydrogenase: Halsa_0178, Halsa_0788.

Reaction sequence 2:
1. Acetyl-CoA <=> Acetyl phosphate. Acetyl-CoA + Orthophosphate <=> CoA + Acetyl phosphate (R00230, EC 2.3.1.8). Catalysed by phosphate acetyltransferase: Halsa_1556.
2. Acetyl phosphate <=> Acetate. ATP + Acetate <=> ADP + Acetyl phosphate (R00315, EC 2.7.2.1). Catalysed by acetate kinase: Halsa_1000, Halsa_1555.

Further reactions:
  Pyruvate <=> Phosphoenolpyruvate. ATP + Pyruvate + Orthophosphate <=> AMP + Phosphoenolpyruvate + Diphosphate (R00206, EC 2.7.9.1). Catalysed by pyruvate, orthophosphate dikinase: Halsa_0183, Halsa_1850.
  Phosphoenolpyruvate => Pyruvate. ATP + Pyruvate <=> ADP + Phosphoenolpyruvate (R00200, EC 2.7.1.40). Catalysed by pyruvate kinase: Halsa_1816.
  Acetyl phosphate => Acetate. Acetyl phosphate + H2O <=> Acetate + Orthophosphate (R00317, EC 3.6.1.7). Catalysed by acylphosphatase: Halsa_1303.
  (S)-Malate <=> Pyruvate. (S)-Malate + NAD+ <=> Pyruvate + CO2 + NADH + H+ (R00214, EC 1.1.1.38). Catalysed by malate dehydrogenase (oxaloacetate-decarboxylating): Halsa_0179, Halsa_0180, Halsa_1186.
  Pyruvate => Oxaloacetate. ATP + Pyruvate + HCO3- <=> ADP + Orthophosphate + Oxaloacetate (R00344, EC 6.4.1.1). Catalysed by pyruvate carboxylase: Halsa_1206.
  Acetyl-CoA => alpha-Isopropylmalate. alpha-Isopropylmalate + CoA <=> Acetyl-CoA + 3-Methyl-2-oxobutanoic acid + H2O (R01213, EC 2.3.3.13). Catalysed by 2-isopropylmalate synthase: Halsa_1419, Halsa_1423.
  Phosphoenolpyruvate => Pyruvate. Nucleoside triphosphate + Pyruvate <=> NDP + Phosphoenolpyruvate (R02320, EC 2.7.1.40). Catalysed by pyruvate kinase: Halsa_1816.
  Oxaloacetate => Pyruvate. Oxaloacetate + 2 Sodium cation <=> Pyruvate + CO2 + 2 Sodium cation (R12212, EC 7.2.4.2). Catalysed by carboxybiotin decarboxylase: Halsa_2067.
  (S)-Malate <=> Fumarate. (S)-Malate <=> Fumarate + H2O (R01082, EC 4.2.1.2). Catalysed by fumarate hydratase, class II: Halsa_0750.
  (S)-Lactate <=> Pyruvate. (S)-Lactate + NAD+ <=> Pyruvate + NADH + H+ (R00703, EC 1.1.1.27). Catalysed by L-lactate dehydrogenase: Halsa_1287.
  (S)-Lactate <=> (R)-Lactate (R01450, EC 5.1.2.1). Catalysed by lactate racemase: Halsa_0022, Halsa_0182.
  (R)-S-Lactoylglutathione => (R)-Lactate. (R)-S-Lactoylglutathione + H2O <=> Glutathione + (R)-Lactate (R01736, EC 3.1.2.6). Catalysed by hydroxyacylglutathione hydrolase: Halsa_1640.
  (R)-S-Lactoylglutathione <=> Methylglyoxal. (R)-S-Lactoylglutathione <=> Glutathione + Methylglyoxal (R02530, EC 4.4.1.5). Catalysed by lactoylglutathione lyase: Halsa_0436.

The pathway described above: Pyruvate metabolism - Halanaerobium hydrogeniformans
KEGG pathway has00620
Class: Metabolism > Carbohydrate metabolism

Modules complete in this genome:
  Phosphate acetyltransferase-acetate kinase pathway, acetyl-CoA => acetate (M00579)
  Pyruvate oxidation, pyruvate => acetyl-CoA (M00307)
